# Histidine metabolism - Ampullimonas aquatilis
KEGG pathway aaqa00340
Organism: Ampullimonas aquatilis (Prokaryotes > Bacteria > Betaproteobacteria > Ampullimonas)
Genes are placed on KEGG's reference pathway by orthology. The organism may not use every step.
Only part of this genome's gene assignments is listed here.
Class: Metabolism > Amino acid metabolism

Reactions
5-Phospho-alpha-D-ribose 1-diphosphate <=> 1-(5-Phospho-D-ribosyl)-ATP. 1-(5-Phospho-D-ribosyl)-ATP + Diphosphate <=> ATP + 5-Phospho-alpha-D-ribose 1-diphosphate (R01071, EC 2.4.2.17). Catalysed by ATP phosphoribosyltransferase: hisG (ACMYR3_14775).
N-(5'-Phospho-D-1'-ribulosylformimino)-5-amino-1-(5''-phospho-D-ribosyl)-4-imidazolecarboxamide => D-erythro-1-(Imidazol-4-yl)glycerol 3-phosphate. N-(5'-Phospho-D-1'-ribulosylformimino)-5-amino-1-(5''-phospho-D-ribosyl)-4-imidazolecarboxamide + L-Glutamine <=> D-erythro-1-(Imidazol-4-yl)glycerol 3-phosphate + 1-(5'-Phosphoribosyl)-5-amino-4-imidazolecarboxamide + L-Glutamate (R04558, EC 4.3.2.10). Catalysed by imidazole glycerol-phosphate synthase subunit HisF: hisF (ACMYR3_14745).
3-(Imidazol-4-yl)-2-oxopropyl phosphate <=> L-Histidinol phosphate. L-Histidinol phosphate + 2-Oxoglutarate <=> 3-(Imidazol-4-yl)-2-oxopropyl phosphate + L-Glutamate (R03243, EC 2.6.1.9). Catalysed by histidinol-phosphate aminotransferase: hisC (ACMYR3_14765).
L-Glutamate + L-Cysteine => gamma-L-Glutamyl-L-cysteine. ATP + L-Glutamate + L-Cysteine <=> ADP + Orthophosphate + gamma-L-Glutamyl-L-cysteine (R00894, EC 6.3.2.2). Catalysed by glutamate---cysteine ligase: gshA (ACMYR3_01320).
